Insulin resistance - Sarcophilus harrisii (Tasmanian devil)
KEGG pathway shr04931
Organism: Sarcophilus harrisii (Tasmanian devil) (Eukaryotes > Animals > Mammals > other Metatheria)
Projected from a reference pathway through KEGG orthologs, so not all of it need apply to this organism.
Class: Human Diseases > Endocrine and metabolic disease

Insulin resistance is a condition where cells become resistant to the effects of insulin. It is often found in people with health disorders, including obesity, type 2 diabetes mellitus, non-alcoholic fatty liver disease, and cardiovascular diseases. In this diagram multiple mechanisms underlying insulin resistance are shown: (a) increased phosphorylation of IRS (insulin receptor substrate) protein through serine/threonine kinases, such as JNK1 and IKKB, and protein kinase C, (b) increased IRS-1 proteasome degradation via mTOR signaling pathway, (c) decreased activation of signaling molecules including PI3K and AKT, (d) increase in activity of phosphatases including PTPs, PTEN, and PP2A. Regulatory actions such as oxidative stress, mitochondrial dysfunction, accumulation of intracellular lipid derivatives (diacylglycrol and ceramides), and inflammation (via IL-6 and TNFA) contribute to these mechanisms. Consequently, insulin resistance causes reduced GLUT4 translocation, resulting in glucose takeup and glycogen synthesis in skeletal muscle as well as increased hepatic gluconeogenesis and decreased glycogen synthesis in liver. At the bottom of the diagram, interplay between O-GlcNAcylation and serine/threonine phosphorylation is shown. Studies suggested that elevated O-GlcNAc level was correlated to high glucose-induced insulin resistance. Donor UDP-GlcNAc is induced through hexosamine biosynthesis pathway and added to proteins by O-GlcNAc transferase. Elevation of O-GlcNAc modification alters phosphorylation and function of key insulin signaling proteins including IRS-1, PI3K, PDK1, Akt and other transcription factor and cofactors, resulting in the attenuation of insulin signaling cascade.

[Interactions and regulation (reference wiring, genes placed by orthology)]
PTPN1/PTPN11/100915682 [PTPN11] inhibits INSR.
PTPN1/PTPN11/100915682 [PTPN11] inhibits IRS1 by dephosphorylation.
INSR activates IRS1 by phosphorylation.
IRS1 activates PIK3CB group (PIK3CB, PIK3CA, PIK3CD, PIK3R1, PIK3R2, PIK3R3).
PIK3CB group activates PRKCZ.
RPS6KA6 group (RPS6KA6, RPS6KA3, RPS6KA2, RPS6KA1, 100923157 [RPS6KA]) activates PPP1CA group (PPP1CA, PPP1CC, PPP1CB, PPP1R3A, PPP1R3D, PPP1R3B, PPP1R3C, PPP1R3E, 100927896 [PPP1R3]) by phosphorylation.
PPP1CA group activates GYS2/GYS1 by dephosphorylation.
GYS2/GYS1 activates Starch.
PRKCB inhibits INSR by phosphorylation.
MTOR activates RPS6KB1/RPS6KB2 by phosphorylation.
RPS6KB1/RPS6KB2 inhibits IRS1 by phosphorylation.
GSK3B inhibits GYS2/GYS1 by phosphorylation.
TRIB3 inhibits AKT3/AKT1/AKT2.
PRKAA2 group (PRKAA2, PRKAA1, PRKAB1, PRKAB2, PRKAG3, PRKAG2, PRKAG1) inhibits ACACB by phosphorylation.
Malonyl-CoA inhibits CPT1B.
N-Acylsphingosine activates PRKCQ/PRKCB/PRKCD and PTPA.
PRKCQ/PRKCB/PRKCD inhibits IRS1 by phosphorylation.
PTPA inhibits AKT3/AKT1/AKT2 by dephosphorylation.
NR1H3/NR1H2 indirectly activates SREBF1.
SREBF1 induces expression of ACACB.
PPP1CA group indirectly inhibits PYGM/PYGL/PYGB by dephosphorylation.
PYGM/PYGL/PYGB indirectly activates D-Glucose.
D-Fructose acts indirectly on PPARGC1B.
D-Fructose indirectly activates MLXIPL/MLX/MLXIP.
PPARGC1B activates SREBF1 and MLXIPL/MLX/MLXIP.
MLXIPL/MLX/MLXIP induces expression of ACACB.
D-Glucose acts indirectly on PTPA.
PTPA activates MLXIPL/MLX/MLXIP by dephosphorylation.
PPARGC1A activates PPARA.
PPARA activates TRIB3.
FOXO1 induces expression of PCK2/PCK1 and G6PC1/G6PC2/G6PC3.
G6PC1/G6PC2/G6PC3 indirectly activates D-Glucose.
PCK2/PCK1 indirectly activates D-Glucose.
Malonyl-CoA inhibits CPT1A.
Diacylglycerol activates PRKCE and IKBKB.
PRKCE activates MAPK9/MAPK10/MAPK8.
PRKCE inhibits INSR by phosphorylation.
INSR activates IRS2/IRS4 by phosphorylation.
IRS1 activates PIK3CB group.
IRS2/IRS4 activates PIK3CB group.
MAPK9/MAPK10/MAPK8 inhibits IRS2/IRS4 by phosphorylation.
INSR activates OGT by phosphorylation.
IRS1 activates PIK3CB group by phosphorylation.
PIK3CB group activates Phosphatidylinositol-3,4,5-trisphosphate.
Phosphatidylinositol-3,4,5-trisphosphate activates PDPK1.
PDPK1 activates AKT3/AKT1/AKT2 by phosphorylation.
AKT3/AKT1/AKT2 activates NOS3 by phosphorylation.
AKT3/AKT1/AKT2 inhibits GSK3B and FOXO1 by phosphorylation.
NOS3 activates Nitric oxide.
GYS2/GYS1 glycosylates OGT.
GYS2/GYS1 activates (Gal)3 (GlcNAc)4 (Man)3.
OGT inhibits IRS1, PIK3CB group, PDPK1 and AKT3/AKT1/AKT2 by glycosylation.
OGT glycosylates NOS3, GSK3B, NR1H3/NR1H2 and MLXIPL/MLX/MLXIP.
PTEN inhibits Phosphatidylinositol-3,4,5-trisphosphate by dephosphorylation.
OGA indirectly inhibits OGT.
IL6 indirectly activates STAT3.
STAT3 induces expression of SOCS3.
SOCS3 indirectly inhibits IRS1.
Nitric oxide inhibits IRS1.
TNF activates TNFRSF1A.
TNFRSF1A indirectly activates MAPK9/MAPK10/MAPK8 and IKBKB.
IKBKB phosphorylates NFKBIA.
IKBKB inhibits IRS1 by phosphorylation.
NFKBIA dissociates from NFKB1/RELA.
NFKB1/RELA indirectly activates NOS3.
NFKB1/RELA induces expression of IL6 and TNF.
NOS3 indirectly activates Nitric oxide.
MAPK9/MAPK10/MAPK8 inhibits IRS1 by phosphorylation.
SOCS3 acts indirectly on SREBF1.
SOCS3 inhibits IRS1 and IRS2/IRS4.
SREBF1 indirectly inhibits IRS2/IRS4.
IKBKB inhibits IRS2/IRS4 by phosphorylation.
OGT glycosylates CRTC2 and FOXO1.
CRTC2 activates CREB1 group (CREB1, CREB3L1, CREB3, CREB3L3, CREB3L4, CREB3L2, CREB5).
CREB1 group indirectly activates PPARGC1A.
PPARGC1A activates OGT.

[Genes]
100923157: LOW QUALITY PROTEIN: ribosomal protein S6 kinase alpha-1 [K04373; EC 2.7.11.1]
RPS6KA6 (100928498): ribosomal protein S6 kinase alpha-6 [K04373; EC 2.7.11.1]
RPS6KA3 (100931566): ribosomal protein S6 kinase alpha-3 isoform X4 [K04373; EC 2.7.11.1]
RPS6KA2 (100931854): ribosomal protein S6 kinase alpha-2 isoform X2 [K04373; EC 2.7.11.1]
RPS6KA1 (116422810): LOW QUALITY PROTEIN: ribosomal protein S6 kinase alpha-1 [K04373; EC 2.7.11.1]
PPP1CA (100915116): serine/threonine-protein phosphatase PP1-alpha catalytic subunit [K06269; EC 3.1.3.16]
PPP1CC (100920526): serine/threonine-protein phosphatase PP1-gamma catalytic subunit isoform X1 [K06269; EC 3.1.3.16]
PPP1CB (100930570): serine/threonine-protein phosphatase PP1-beta catalytic subunit [K06269; EC 3.1.3.16]
PPP1R3A (100915175): protein phosphatase 1 regulatory subunit 3A [K07189]
100927896: protein phosphatase 1 regulatory subunit 3C-like [K07189]
PPP1R3D (100928857): protein phosphatase 1 regulatory subunit 3D [K07189]
PPP1R3B (100931880): protein phosphatase 1 regulatory subunit 3B [K07189]
PPP1R3C (100934815): protein phosphatase 1 regulatory subunit 3C [K07189]
PPP1R3E (116421814): protein phosphatase 1 regulatory subunit 3E [K07189]
INSR (100929204): insulin receptor isoform X1 [K04527; EC 2.7.10.1]
IRS1 (100918116): insulin receptor substrate 1 [K16172]
PTPN1 (116421513): tyrosine-protein phosphatase non-receptor type 1 [K05696; EC 3.1.3.48]
100915682: LOW QUALITY PROTEIN: tyrosine-protein phosphatase non-receptor type 11 [K07293; EC 3.1.3.48]
PTPN11 (100930062): tyrosine-protein phosphatase non-receptor type 11 isoform X1 [K07293; EC 3.1.3.48]
PIK3CB (100929811): phosphatidylinositol 4,5-bisphosphate 3-kinase catalytic subunit beta isoform [K00922; EC 2.7.1.153]
PIK3CA (100932099): phosphatidylinositol 4,5-bisphosphate 3-kinase catalytic subunit alpha isoform [K00922; EC 2.7.1.153]
PIK3CD (105749979): phosphatidylinositol 4,5-bisphosphate 3-kinase catalytic subunit delta isoform [K00922; EC 2.7.1.153]
PIK3R1 (100924976): phosphatidylinositol 3-kinase regulatory subunit alpha isoform X2 [K02649]
PIK3R2 (100926892): phosphatidylinositol 3-kinase regulatory subunit beta [K02649]
PIK3R3 (100935230): phosphatidylinositol 3-kinase regulatory subunit gamma isoform X1 [K02649]
AKT3 (100913262): RAC-gamma serine/threonine-protein kinase [K04456; EC 2.7.11.1]
AKT1 (100917987): RAC-alpha serine/threonine-protein kinase [K04456; EC 2.7.11.1]
AKT2 (100925440): RAC-beta serine/threonine-protein kinase [K04456; EC 2.7.11.1]
MTOR (100931480): serine/threonine-protein kinase mTOR isoform X1 [K07203; EC 2.7.11.1]
RPS6KB1 (100930707): ribosomal protein S6 kinase beta-1 isoform X2 [K04688; EC 2.7.11.1]
RPS6KB2 (100935081): ribosomal protein S6 kinase beta-2 isoform X1 [K04688; EC 2.7.11.1]
PRKCB (100924022): protein kinase C beta type isoform X1 [K19662; EC 2.7.11.13]
IL6 (105750762): interleukin-6 [K05405]
STAT3 (100933581): signal transducer and activator of transcription 3 isoform X1 [K04692]
SOCS3 (100934360): suppressor of cytokine signaling 3 [K04696]
GSK3B (100920192): glycogen synthase kinase-3 beta isoform X1 [K03083; EC 2.7.11.26]
GYS2 (100918400): glycogen [starch] synthase, liver [K00693; EC 2.4.1.11]
GYS1 (100920298): glycogen [starch] synthase, muscle [K00693; EC 2.4.1.11]
TNF (100921875): tumor necrosis factor [K03156]
TNFRSF1A (100919788): tumor necrosis factor receptor superfamily member 1A [K03158]
MAPK9 (100924267): mitogen-activated protein kinase 9 isoform X1 [K04440; EC 2.7.11.24]
MAPK10 (100928480): mitogen-activated protein kinase 10 isoform X1 [K04440; EC 2.7.11.24]
MAPK8 (100930815): mitogen-activated protein kinase 8 isoform X1 [K04440; EC 2.7.11.24]
IKBKB (100928932): inhibitor of nuclear factor kappa-B kinase subunit beta isoform X1 [K07209; EC 2.7.11.10]
NFKBIA (100919027): LOW QUALITY PROTEIN: NF-kappa-B inhibitor alpha [K04734]
NFKB1 (100917619): nuclear factor NF-kappa-B p105 subunit isoform X1 [K02580]
RELA (100932473): transcription factor p65 [K04735]
NOS3 (100913437): nitric oxide synthase, endothelial [K13242; EC 1.14.13.39]
PRKCZ (100916377): protein kinase C zeta type isoform X1 [K18952; EC 2.7.11.13]
TBC1D4 (100925957): TBC1 domain family member 4 isoform X7 [K17902]
SLC2A4 (100929154): solute carrier family 2, facilitated glucose transporter member 4 [K07191]
PRKAA2 (100926139): 5'-AMP-activated protein kinase catalytic subunit alpha-2 [K07198; EC 2.7.11.31]
PRKAA1 (100928944): 5'-AMP-activated protein kinase catalytic subunit alpha-1 isoform X1 [K07198; EC 2.7.11.31]
PRKAB1 (100919221): 5'-AMP-activated protein kinase subunit beta-1 [K07199]
PRKAB2 (105750525): 5'-AMP-activated protein kinase subunit beta-2 isoform X1 [K07199]
PRKAG3 (100918024): 5'-AMP-activated protein kinase subunit gamma-3 [K07200]
PRKAG2 (100919530): 5'-AMP-activated protein kinase subunit gamma-2 isoform X1 [K07200]
PRKAG1 (100927282): 5'-AMP-activated protein kinase subunit gamma-1 isoform X1 [K07200]
ACACB (100932425): acetyl-CoA carboxylase 2 isoform X1 [K01946; EC 6.4.1.2, 6.3.4.14, 2.1.3.15]
CPT1B (100930017): carnitine O-palmitoyltransferase 1, muscle isoform [K19523; EC 2.3.1.21]
AGT (100932795): angiotensinogen isoform X2 [K09821]
SLC27A4 (100924975): long-chain fatty acid transport protein 4 isoform X1 [K08745; EC 6.2.1.-]
SLC27A1 (100929638): long-chain fatty acid transport protein 1 isoform X1 [K08745; EC 6.2.1.-]
SLC27A2 (100933261): very long-chain acyl-CoA synthetase [K08746; EC 6.2.1.-, 6.2.1.3]
SLC27A3 (100922054): solute carrier family 27 member 3 [K08772; EC 6.2.1.-]
SLC27A5 (100916639): bile acyl-CoA synthetase [K08748; EC 6.2.1.7]
CD36 (100916220): platelet glycoprotein 4 [K06259]
PRKCQ (100919789): protein kinase C theta type [K18052; EC 2.7.11.13]
PRKCD (100925245): protein kinase C delta type [K06068; EC 2.7.11.13]
PTPA (100926963): serine/threonine-protein phosphatase 2A activator isoform X2 [K17605]
SREBF1 (100913395): sterol regulatory element-binding protein 1 isoform X1 [K07197]
IRS2 (100924829): insulin receptor substrate 2 [K07187]
IRS4 (100931354): insulin receptor substrate 4 [K07187]
TRIB3 (100918771): tribbles homolog 3 [K19518]
PYGM (100915891): glycogen phosphorylase, muscle form [K00688; EC 2.4.1.1]
PYGL (100927566): glycogen phosphorylase, liver form [K00688; EC 2.4.1.1]
PYGB (100934831): glycogen phosphorylase, brain form [K00688; EC 2.4.1.1]
FOXO1 (100928882): forkhead box protein O1 [K07201]
PCK2 (100927720): phosphoenolpyruvate carboxykinase [GTP], mitochondrial [K01596; EC 4.1.1.32]
PCK1 (100933453): phosphoenolpyruvate carboxykinase, cytosolic [GTP] [K01596; EC 4.1.1.32]
G6PC1 (100916128): glucose-6-phosphatase [K01084; EC 3.1.3.9]
G6PC2 (100925165): LOW QUALITY PROTEIN: glucose-6-phosphatase 2 [K01084; EC 3.1.3.9]
G6PC3 (100930187): glucose-6-phosphatase 3 [K01084; EC 3.1.3.9]
SLC2A2 (100923865): solute carrier family 2, facilitated glucose transporter member 2 [K07593]
NR1H3 (100916753): oxysterols receptor LXR-alpha [K08536]
NR1H2 (100929575): LOW QUALITY PROTEIN: oxysterols receptor LXR-beta [K08535]
PPARGC1B (100915901): peroxisome proliferator-activated receptor gamma coactivator 1-beta [K17962]
MLXIPL (100913874): carbohydrate-responsive element-binding protein isoform X1 [K09113]
MLX (100918997): max-like protein X [K09113]
MLXIP (100928611): MLX-interacting protein [K09113]
CPT1A (100931262): carnitine O-palmitoyltransferase 1, liver isoform [K08765; EC 2.3.1.21]
PRKCE (100921656): protein kinase C epsilon type isoform X1 [K18050; EC 2.7.11.13]
PPARGC1A (100931691): peroxisome proliferator-activated receptor gamma coactivator 1-alpha isoform X5 [K07202]
PPARA (100917093): peroxisome proliferator-activated receptor alpha [K07294]
PDPK1 (100917568): 3-phosphoinositide-dependent protein kinase 1 isoform X1 [K06276; EC 2.7.11.1]
PTEN (100927199): phosphatidylinositol 3,4,5-trisphosphate 3-phosphatase and dual-specificity protein phosphatase PTEN [K01110; EC 3.1.3.16, 3.1.3.48, 3.1.3.67]
OGA (100924785): protein O-GlcNAcase [K15719; EC 3.2.1.169, 2.3.1.48]
OGT (100929019): UDP-N-acetylglucosamine--peptide N-acetylglucosaminyltransferase 110 kDa subunit isoform X1 [K09667; EC 2.4.1.255]
SLC2A1 (100915589): solute carrier family 2, facilitated glucose transporter member 1 [K07299]
GFPT2 (100924000): glutamine--fructose-6-phosphate aminotransferase [isomerizing] 2 [K00820; EC 2.6.1.16]
GFPT1 (100925565): glutamine--fructose-6-phosphate aminotransferase [isomerizing] 1 isoform X1 [K00820; EC 2.6.1.16]
CRTC2 (100922824): CREB-regulated transcription coactivator 2 isoform X1 [K16333]
CREB1 (100913327): cyclic AMP-responsive element-binding protein 1 isoform X1 [K05870]
CREB3L1 (100913890): cyclic AMP-responsive element-binding protein 3-like protein 1 [K09048]
CREB3 (100916355): cyclic AMP-responsive element-binding protein 3 [K09048]
CREB3L3 (100917654): cyclic AMP-responsive element-binding protein 3-like protein 3 isoform X1 [K09048]
CREB3L4 (100923082): cyclic AMP-responsive element-binding protein 3-like protein 4 [K09048]
CREB3L2 (100926416): cyclic AMP-responsive element-binding protein 3-like protein 2 [K09048]
CREB5 (100922067): cyclic AMP-responsive element-binding protein 5 isoform X1 [K09047]

[Compounds on the reference map, across all species]
Pyruvate; Acetyl-CoA; D-Glucose; UDP-N-acetyl-alpha-D-glucosamine; Malonyl-CoA; D-Fructose 6-phosphate; D-Glucose 6-phosphate; D-Fructose; Fatty acid; Diacylglycerol; N-Acylsphingosine; D-Glucosamine 6-phosphate; Starch; Triacylglycerol; Nitric oxide; O-Acetylcarnitine; Long-chain acyl-CoA; Phosphatidylinositol-3,4,5-trisphosphate; alpha-D-Glucosamine 1-phosphate; (Gal)3 (GlcNAc)4 (Man)3

[Related pathways]
Glycolysis / Gluconeogenesis; Fatty acid biosynthesis; Other types of O-glycan biosynthesis; Amino sugar and nucleotide sugar metabolism; mTOR signaling pathway; PI3K-Akt signaling pathway; TNF signaling pathway; Insulin signaling pathway
